Subunit: LMNA
Organism: Homo sapiens

Predicted complexes listed under this subunit:
1. LMNA, LAMC3 [hu.MAP]
2. LMNA, CCAR2 [hu.MAP2]
3. LMNA, LMNB2 [hu.MAP2]
4. LMNA, MTHFD2, LMNB1, LMNB2 [hu.MAP3]
5. LMNA, LMNB1, LMNB2 [hu.MAP2, hu.MAP3]